ADP-L-glycero-beta-D-manno-heptose biosynthesis in Sphingomonas guangdongensis

Class: Nucleotide-sugar biosynthesis. Proteins placed by automatic annotation (unreviewed entries).

Sub-pathway: ADP-L-glycero-beta-D-manno-heptose from D-glycero-beta-D-manno-heptose 7-phosphate
Step 1 of 4: D-glycero-beta-D-manno-heptose-7-phosphate kinase (EC 2.7.1.167); D-glycero-beta-D-manno-heptose 1-phosphate adenylyltransferase (EC 2.7.7.70). Genes: hldE (SAMN06297144_1126, A0A285QGC0)
  D-glycero-beta-D-manno-heptose 7-phosphate + ATP = D-glycero-beta-D-manno-heptose 1,7-bisphosphate + ADP + H(+) [RHEA:27473]
  D-glycero-beta-D-manno-heptose 1-phosphate + ATP + H(+) = ADP-D-glycero-beta-D-manno-heptose + diphosphate [RHEA:27465]
